Beta-ketoadipate pathway in Paraburkholderia sartisoli

Class: Aromatic compound metabolism. Proteins placed by automatic annotation (unreviewed entries).

Sub-pathway: 5-oxo-4,5-dihydro-2-furylacetate from catechol
Step 1 of 3: catechol 1,2-dioxygenase (EC 1.13.11.1). Genes: SAMN05192564_1011145 (A0A1H4ADG7)
  catechol + O2 = cis,cis-muconate + 2 H(+) [RHEA:23852]
Step 3 of 3: muconolactone Delta-isomerase (EC 5.3.3.4). Genes: SAMN05192564_1011142 (A0A1H4ADS1)
  (S)-muconolactone = (4,5-dihydro-5-oxofuran-2-yl)-acetate [RHEA:12348]
